Asparagine biosynthesis in Apibacter raozihei HY041

Genome GCF_004014855.1 (Bacteroidota); 2 of 2 orthologous groups present.

- AsnA, Asparagine synthetase A (COG2502; EC 6.3.1.1): EOV51_RS01110 (WP_128148992.1, 346 aa)
  L-aspartate + NH4(+) + ATP = L-asparagine + AMP + diphosphate + H(+)
- AsnB, Asparagine synthetase B (glutamine-hydrolyzing) (COG0367; EC 6.3.5.4): EOV51_RS09250 (WP_128152092.1, 554 aa), EOV51_RS12420 (WP_128152849.1, 503 aa)
  L-aspartate + L-glutamine + ATP + H2O = L-asparagine + L-glutamate + AMP + diphosphate + H(+)
